MapMan bin: Protein homeostasis > ubiquitin-proteasome system > ubiquitin-fold protein conjugation > Cullin-based ubiquitylation complexes > CUL4-DDB1 E3 ubiquitin ligase complexes > scaffold component CUL4
Species: Anthoceros agrestis
Database: MapMan bin assignment (PLAZA 5.0)
Identifier: 19.2.2.8.3.1
Parent bin: Protein homeostasis > ubiquitin-proteasome system > ubiquitin-fold protein conjugation > Cullin-based ubiquitylation complexes > CUL4-DDB1 E3 ubiquitin ligase complexes

Genes assigned to this bin (1):
- AagrBONN_evm.TU.Sc2ySwM_344.1299
